Nitrogen metabolism - Streptomyces reticuli
KEGG pathway srw00910
Organism: Streptomyces reticuli (Prokaryotes > Bacteria > Actinomycetota > Streptomyces)
Projected from a reference pathway through KEGG orthologs, so not all of it need apply to this organism.
Class: Metabolism > Energy metabolism

Assimilatory nitrate reduction, nitrate => ammonia (module M00531, partly present):
1) Nitrate <=> Nitrite. Nitrite + Acceptor + H2O <=> Nitrate + Reduced acceptor (R00798, EC 1.7.99.-). Catalysed by assimilatory nitrate reductase electron transfer subunit: nasB (TUE45_03078); assimilatory nitrate reductase catalytic subunit: nasC (TUE45_03069).
2) Nitrite => Ammonia. Ammonia + 3 NAD+ + 2 H2O <=> Nitrite + 3 NADH + 3 H+ (R00787, EC 1.7.1.15). Catalysed by nitrite reductase (NADH) large subunit: nasD (TUE45_03079); nitrite reductase (NADH) small subunit: nirD (TUE45_03080).

Further reactions:
- Carbamoyl phosphate => Carbamate. ATP + Carbamate <=> ADP + Carbamoyl phosphate (R01395, EC 2.7.2.2). Catalysed by carbamate kinase: arcC1 (TUE45_pSRc_0072).
- Ammonia => L-Glutamine. ATP + L-Glutamate + Ammonia <=> ADP + Orthophosphate + L-Glutamine (R00253, EC 6.3.1.2). Catalysed by glutamine synthetase: glnA_1 (TUE45_02038), glnA_2 (TUE45_02743), glnII (TUE45_02754), glnA_3 (TUE45_02803), glnA_4 (TUE45_07356).
- L-Glutamate <=> Ammonia. L-Glutamate + NAD+ + H2O <=> 2-Oxoglutarate + Ammonia + NADH + H+ (R00243, EC 1.4.1.2, 1.4.1.3). Catalysed by glutamate dehydrogenase (NAD(P)+): rocG (TUE45_06900); glutamate dehydrogenase: gdhB (TUE45_03585).
- L-Glutamate <=> Ammonia. L-Glutamate + NADP+ + H2O <=> 2-Oxoglutarate + Ammonia + NADPH + H+ (R00248, EC 1.4.1.13, 1.4.1.3). Catalysed by glutamate dehydrogenase (NAD(P)+): rocG; glutamate synthase (NADPH) large chain: gltB_3 (TUE45_02552); glutamate synthase (NADPH) small chain: gltB_1 (TUE45_02479), gltB_2 (TUE45_02551).
- L-Glutamine => L-Glutamate. 2 L-Glutamate + NADP+ <=> L-Glutamine + 2-Oxoglutarate + NADPH + H+ (R00114, EC 1.4.1.13). Catalysed by glutamate synthase (NADPH) large chain: gltB_3; glutamate synthase (NADPH) small chain: gltB_1, gltB_2.
- CO2 => HCO3-. HCO3- + H+ <=> CO2 + H2O (R10092, EC 4.2.1.1). Catalysed by carbonic anhydrase: mtcA2 (TUE45_01656), mtcA1 (TUE45_02621), cynT_1 (TUE45_04835), cynT_2 (TUE45_06663).
- 2-Nitropropane => Nitrite. Ethylnitronate + Oxygen + Reduced FMN <=> Acetaldehyde + Nitrite + FMN + H2O (R00025, EC 1.13.12.16). Catalysed by nitronate monooxygenase: TUE45_03151.
- Nitrile => Ammonia. Nitrile + 2 H2O <=> Carboxylate + Ammonia (R00540, EC 3.5.5.1). Catalysed by nitrilase: TUE45_00582.

Other genes on the map:
- narK (TUE45_03549): Nitrate/nitrite transporter NarK [K02575]
